Organism: Aspergillus carbonarius ITEM 5010. Proteins placed by automatic annotation (unreviewed entries).

Member: tRNA (guanine(46)-N(7))-methyltransferase (EC 2.1.1.33). Genes: TRM8 (ASPCADRAFT_207100, A0A1R3RMN1)
  guanosine(46) in tRNA + S-adenosyl-L-methionine = N(7)-methylguanosine(46) in tRNA + S-adenosyl-L-homocysteine [RHEA:42708]
Other members. Genes: ASPCADRAFT_128987 (A0A1R3RS51)

Pathway: N(7)-methylguanine-tRNA biosynthesis (trna modification) in Aspergillus carbonarius ITEM 5010.
